N(7)-methylguanine-tRNA biosynthesis in Streptomyces eurocidicus

Class: tRNA modification. Proteins placed by automatic annotation (unreviewed entries).

Member: tRNA (guanine(46)-N(7))-methyltransferase (EC 2.1.1.33). Genes: trmB (AF335_14150, A0A2N8NYQ5)
  guanosine(46) in tRNA + S-adenosyl-L-methionine = N(7)-methylguanosine(46) in tRNA + S-adenosyl-L-homocysteine [RHEA:42708]
